Protein lipoylation via endogenous pathway in Desulfuromusa kysingii

Class: Protein modification. Proteins placed by automatic annotation (unreviewed entries).

Sub-pathway: protein N(6)-(lipoyl)lysine from octanoyl-[acyl-carrier-protein]
Step 1 of 2: lipoyl(octanoyl) transferase (EC 2.3.1.181). Genes: lipB (SAMN05660420_02836, A0A1H4D534)
  octanoyl-[ACP] + L-lysyl-[protein] = N(6)-octanoyl-L-lysyl-[protein] + holo-[ACP] + H(+) [RHEA:17665]
Step 2 of 2: lipoyl synthase (EC 2.8.1.8). Genes: lipA (SAMN05660420_00503, A0A1H3W8H4)
  [[Fe-S] cluster scaffold protein carrying a second [4Fe-4S](2+) cluster] + N(6)-octanoyl-L-lysyl-[protein] + 2 oxidized [2Fe-2S]-[ferredoxin] + 2 S-adenosyl-L-methionine + 4 H(+) = [[Fe-S] cluster scaffold protein] + N(6)-[(R)-dihydrolipoyl]-L-lysyl-[protein] + 4 Fe(3+) + 2 hydrogen sulfide + 2 5'-deoxyadenosine + 2 L-methionine + 2 reduced [2Fe-2S]-[ferredoxin] [RHEA:16585]
